RNA biosynthesis > transcriptional regulation > NIN-like  transcription factor superfamily
Prasinoderma coloniale, MapMan bin assignment (PLAZA 5.0)

Identifier: 15.5.6
Parent bin: RNA biosynthesis > transcriptional regulation
Child terms with annotated genes: RNA biosynthesis > transcriptional regulation > NIN-like  transcription factor superfamily > transcription factor (RKD) (2)

RNA biosynthesis > transcriptional regulation > NIN-like  transcription factor superfamily > transcription factor (RKD) (2):
- PRCOL_00003361
- PRCOL_00007250
